Benzoate degradation in Clostridium beijerinckii G117
Subsystem of AGORA2 Clostridium beijerinckii G117, a genome-scale metabolic model of Clostridium beijerinckii G117, version 2.01. It holds 4 reactions and 5 genes.

1. 4-Carboxy-2-hydroxymuconate semialdehyde Hydrolase
   4-Carboxy-2-hydroxymuconate semialdehyde + Water <-> 4-Carboxy-2-oxo-4-pentenoate + Formate + proton  (cytosol)
   Genes: A599_RS0103485

2. 4-carboxymuconolactone decarboxylase, EC 4.1.1.44
   2-Carboxy-2,5-dihydro-5-oxofuran-2-acetate + proton -> 5-Oxo-4,5-dihydrofuran-2-acetate + Carbon dioxide  (cytosol)
   Genes: (A599_RS0111335 or A599_RS0103190) or WP_017208944.1

3. 4-hydroxy-3-polyprenylbenzoate carboxy-lyase
   2-Polyprenylphenol + Carbon dioxide <-> 4-Hydroxy-3-polyprenylbenzoate + proton  (cytosol)
   Genes: WP_017209589.1

4. 4-Oxalocrotonate decarboxylase
   Water + proton + 4-Oxalocrotonate <-> 4-Hydroxy-2-oxopentanoate + Carbon dioxide  (cytosol)
   Genes: WP_017209589.1

Genes: A599_RS0103485, A599_RS0111335, A599_RS0103190, WP_017208944.1, WP_017209589.1